Protein homeostasis > protein quality control > ribosome-associated chaperone activities > co-chaperone (Jjj1)
Zea mays, MapMan bin assignment (PLAZA 5.0)

Identifier: 19.1.2.2
Parent bin: Protein homeostasis > protein quality control > ribosome-associated chaperone activities

Genes assigned to this bin (4):
- LOC100277078 (uncharacterized LOC100277078)
- LOC100383616 (DNAJ protein JJJ1-like protein)
- LOC103640894 (DNAJ protein JJJ1 homolog)
- LOC103640901 (dnaJ homolog subfamily C member 21-like)
